Beta-carotene biosynthesis in Lepidopterella palustris CBS 459.81

Class: Carotenoid biosynthesis. Proteins placed by automatic annotation (unreviewed entries).

Member: lycopene beta-cyclase (EC 5.5.1.19); 15-cis-phytoene synthase (EC 2.5.1.32). Genes: K432DRAFT_334825 (A0A8E2E477)
  all-trans-lycopene = gamma-carotene [RHEA:32219]
  gamma-carotene = all-trans-beta-carotene [RHEA:32239]
  2 (2E,6E,10E)-geranylgeranyl diphosphate = 15-cis-phytoene + 2 diphosphate [RHEA:34475]
